# RNA processing > pre-mRNA splicing > spliceosome assembly and disassembly > RNA helicase activities > RNA helicase (Brr2)

Organism: Phyllostachys edulis
Source: MapMan bin assignment (PLAZA 5.0)

Genes assigned to this bin (3):
- PH02Gene05685
- PH02Gene19814
- PH02Gene25038

Identifier: 16.2.7.1.4
Parent bin: RNA processing > pre-mRNA splicing > spliceosome assembly and disassembly > RNA helicase activities
